Terpenoid backbone biosynthesis - Anolis carolinensis (green anole)
KEGG pathway acs00900
Organism: Anolis carolinensis (green anole) (Eukaryotes > Animals > Reptiles > Squamata)
The steps and any description are KEGG's general ones. This genome's genes are matched to them by orthology.
Class: Metabolism > Metabolism of terpenoids and polyketides

Terpenoids, also known as isoprenoids, are a large class of natural products consisting of isoprene (C5) units. There are two biosynthetic pathways, the mevalonate pathway and the non-mevalonate pathway or the MEP/DOXP pathway, for the terpenoid building blocks: isopentenyl diphosphate (IPP) and dimethylallyl diphosphate (DMAPP). The action of prenyltransferases then generates higher-order building blocks: geranyl diphosphate (GPP), farsenyl diphosphate (FPP), and geranylgeranyl diphosphate (GGPP), which are the precursors of monoterpenoids (C10), sesquiterpenoids (C15), and diterpenoids (C20), respectively. Condensation of these building blocks gives rise to the precursors of sterols (C30) and carotenoids (C40). The MEP/DOXP pathway is absent in higher animals and fungi, but in green plants the MEP/DOXP and mevalonate pathways co-exist in separate cellular compartments. The MEP/DOXP pathway, operating in the plastids, is responsible for the formation of essential oil monoterpenes and linalyl acetate, some sesquiterpenes, diterpenes, and carotenoids and phytol. The mevalonate pathway, operating in the cytosol, gives rise to triterpenes, sterols, and most sesquiterpenes.

[C10-C20 isoprenoid biosynthesis, non-plant eukaryotes (module M00367, complete in this genome)]
Step 1: Dimethylallyl diphosphate + Isopentenyl diphosphate => Geranyl diphosphate. Dimethylallyl diphosphate + Isopentenyl diphosphate <=> Diphosphate + Geranyl diphosphate (R01658, EC 2.5.1.1). Catalysed by farnesyl diphosphate synthase: fdps (100565264); geranylgeranyl diphosphate synthase, type III: ggps1 (100565156).
Step 2: Geranyl diphosphate + Isopentenyl diphosphate => trans,trans-Farnesyl diphosphate. Geranyl diphosphate + Isopentenyl diphosphate <=> Diphosphate + trans,trans-Farnesyl diphosphate (R02003, EC 2.5.1.10). Catalysed by farnesyl diphosphate synthase: fdps; geranylgeranyl diphosphate synthase, type III: ggps1.
Step 3: trans,trans-Farnesyl diphosphate + Isopentenyl diphosphate => Geranylgeranyl diphosphate. trans,trans-Farnesyl diphosphate + Isopentenyl diphosphate <=> Diphosphate + Geranylgeranyl diphosphate (R02061, EC 2.5.1.29). Catalysed by geranylgeranyl diphosphate synthase, type III: ggps1.

[C5 isoprenoid biosynthesis, mevalonate pathway (module M00095, partly present)]
Step 1: Acetyl-CoA <=> Acetoacetyl-CoA. 2 Acetyl-CoA <=> CoA + Acetoacetyl-CoA (R00238, EC 2.3.1.9). Catalysed by acetyl-CoA C-acetyltransferase: acat1 (100560489), acat2 (100561414).
Step 2: Acetoacetyl-CoA + Acetyl-CoA => (S)-3-Hydroxy-3-methylglutaryl-CoA. (S)-3-Hydroxy-3-methylglutaryl-CoA + CoA <=> Acetyl-CoA + H2O + Acetoacetyl-CoA (R01978, EC 2.3.3.10). Catalysed by hydroxymethylglutaryl-CoA synthase: hmgcs2 (100559696), hmgcs1 (100559772).
Step 3: (S)-3-Hydroxy-3-methylglutaryl-CoA => (R)-Mevalonate. (R)-Mevalonate + CoA + 2 NADP+ <=> (S)-3-Hydroxy-3-methylglutaryl-CoA + 2 NADPH + 2 H+ (R02082, EC 1.1.1.34). Catalysed by hydroxymethylglutaryl-CoA reductase (NADPH): hmgcr (100555648).
Step 4: (R)-Mevalonate => (R)-5-Phosphomevalonate. Reaction R02245. No gene is listed for this step.
Step 5: (R)-5-Phosphomevalonate => (R)-5-Diphosphomevalonate. Reaction R03245. No gene is listed for this step.
Step 6: (R)-5-Diphosphomevalonate => Isopentenyl diphosphate. ATP + (R)-5-Diphosphomevalonate <=> ADP + Orthophosphate + Isopentenyl diphosphate + CO2 (R01121, EC 4.1.1.33). Catalysed by diphosphomevalonate decarboxylase: mvd (100555375).
Step 7: Isopentenyl diphosphate <=> Dimethylallyl diphosphate (R01123, EC 5.3.3.2). Catalysed by isopentenyl-diphosphate Delta-isomerase: idi1 (100559198).

[Further reactions]
  Isopentenyl phosphate => Isopentenyl diphosphate. ATP + Isopentenyl phosphate <=> ADP + Isopentenyl diphosphate (R10093, EC 2.7.4.26). Catalysed by isopentenyl phosphate kinase: 103278744.
  trans,trans-Farnesyl diphosphate => ditrans,polycis-Polyprenyl diphosphate. trans,trans-Farnesyl diphosphate + n Isopentenyl diphosphate <=> ditrans,polycis-Polyprenyl diphosphate + n Diphosphate (R05556, EC 2.5.1.87). Catalysed by ditrans,polycis-polyprenyl diphosphate synthase: dhdds (100552810); dehydrodolichyl diphosphate syntase complex subunit NUS1: nus1 (100553689).
  trans,trans-Farnesyl diphosphate => all-trans-Decaprenyl diphosphate. trans,trans-Farnesyl diphosphate + 7 Isopentenyl diphosphate <=> all-trans-Decaprenyl diphosphate + 7 Diphosphate (R09249, EC 2.5.1.91). Catalysed by decaprenyl-diphosphate synthase subunit 1: pdss1 (100559597), 100553219; decaprenyl-diphosphate synthase subunit 2: pdss2 (100561155).
  trans,trans-Farnesyl diphosphate => S-Farnesyl protein. trans,trans-Farnesyl diphosphate + Protein-cysteine <=> S-Farnesyl protein + Diphosphate (R09844, EC 2.5.1.58). Catalysed by protein farnesyltransferase subunit beta: fntb (100559827); protein farnesyltransferase/geranylgeranyltransferase type-1 subunit alpha: fnta (100561851).
  S-Farnesyl protein => Protein C-terminal S-farnesyl-L-cysteine. S-Farnesyl protein + H2O <=> Protein C-terminal S-farnesyl-L-cysteine + Peptide (R09845, EC 3.4.24.84, 3.4.22.-). Catalysed by intramembrane prenyl-peptidase: rce1 (100556866).
  Farnesylcysteine => 2-trans,6-trans-Farnesal. Farnesylcysteine + Oxygen + H2O <=> 2-trans,6-trans-Farnesal + L-Cysteine + Hydrogen peroxide (R09562, EC 1.8.3.5, 1.8.3.6). Catalysed by prenylcysteine oxidase / farnesylcysteine lyase: pcyox1 (100563966).

[Compounds on the reference map, across all species]
Pyruvate; Acetyl-CoA; D-Glyceraldehyde 3-phosphate; Isopentenyl diphosphate; Dimethylallyl diphosphate; Acetoacetyl-CoA; Geranyl diphosphate; Geranylgeranyl diphosphate; (S)-3-Hydroxy-3-methylglutaryl-CoA; (R)-Mevalonate; trans,trans-Farnesyl diphosphate; (R)-5-Phosphomevalonate; (2E,6E)-Farnesol; (R)-5-Diphosphomevalonate; all-trans-Hexaprenyl diphosphate; cis-1,4-Polyisoprene; 2-trans,6-trans-Farnesal; all-trans-Nonaprenyl diphosphate; all-trans-Octaprenyl diphosphate; all-trans-Heptaprenyl diphosphate; Protein C-terminal S-farnesyl-L-cysteine; di-trans,poly-cis-Undecaprenyl diphosphate; Protein C-terminal S-farnesyl-L-cysteine methyl ester; Phytyl diphosphate; ditrans,polycis-Polyprenyl diphosphate; Polyprenol; 2-C-Methyl-D-erythritol 4-phosphate; 4-(Cytidine 5'-diphospho)-2-C-methyl-D-erythritol; 2-Phospho-4-(cytidine 5'-diphospho)-2-C-methyl-D-erythritol; 1-Deoxy-D-xylulose 5-phosphate; 2-C-Methyl-D-erythritol 2,4-cyclodiphosphate; 1-Hydroxy-2-methyl-2-butenyl 4-diphosphate; Isoprene; 2-cis,6-trans-Farnesyl diphosphate; all-trans-Decaprenyl diphosphate; trans,octacis-Decaprenyl diphosphate; Farnesylcysteine; 2-cis,6-cis-Farnesyl diphosphate; tritrans,heptacis-Undecaprenyl diphosphate; trans,polycis-Polyprenyl diphosphate; S-Farnesyl protein; trans,trans-Farnesyl phosphate; Isopentenyl phosphate; (R)-Mevalonate 3-phosphate; (R)-Mevalonate 3,5-bisphosphate; trans-Anhydromevalonate 5-phosphate

[Modules complete in this genome]
  C10-C20 isoprenoid biosynthesis, non-plant eukaryotes (M00367)

[Related pathways]
  Glycolysis / Gluconeogenesis; Steroid biosynthesis; Ubiquinone and other terpenoid-quinone biosynthesis; Cysteine and methionine metabolism; N-Glycan biosynthesis
